Polypeptide chain elongation in Venturia nashicola

Class: Protein biosynthesis. Proteins placed by automatic annotation (unreviewed entries).

Member. Genes: E6O75_ATG01331 (A0A4Z1PBT3)
  ATP + H2O = ADP + phosphate + H(+) [RHEA:13065]
Other members. Genes: MEF1 (E6O75_ATG11396, A0A4Z1NSC8)
